Organism: Spirodela polyrhiza
Source: MapMan bin assignment (MapMan store resource 545)

Genes assigned to this bin (1):
- spipo2g0032300

MapMan bin: Vesicle trafficking > retrograde trafficking > vesicle tethering > COG tethering complex > component COG3
Identifier: 22.2.3.1.3
Parent bin: Vesicle trafficking > retrograde trafficking > vesicle tethering > COG tethering complex
